EMBL GEMs Brochothrix campestris FSL F6 1037: Nucleotide Salvage Pathway
Organism: Brochothrix campestris FSL F6 1037
62 reactions and 29 genes.
The model file names no subsystems; reactions are grouped by the subsystem or pathway that their identifiers have in BiGG, VMH, KEGG or MetaCyc, so a group may be only a fragment of its pathway.

reaction | equation | compartment | EC | gene rule | PMID
Adenylate kinase | AMP + ATP <-> 2 ADP | cytosol | 2.7.4.3 | WP_035313836.1 | -
Adentylate kinase (GTP) | AMP + GTP <-> ADP + GDP | cytosol | 2.7.4.4 | - | -
ATP amine hydrolysis (spontaneous) | ATP + H+ + H2O -> ITP + Ammonium | cytosol | 3.5.4.18 | none (spontaneous) | -
Adentylate kinase (ITP) | AMP + ITP <-> ADP + IDP | cytosol | - | - | -
Nucleoside triphosphate pyrophosphorylase (itp) | H2O + ITP -> H+ + IMP + Diphosphate | cytosol | 3.6.1.8 | WP_035313971.1 | -
Cytosine deaminase | Cytosine + H+ + H2O -> Ammonium + Uracil | cytosol | 3.5.4.1 | - | -
Deoxyuridine phosphorylase | Deoxyuridine + Phosphate <-> 2-Deoxy-D-ribose 1-phosphate + Uracil | cytosol | 2.4.2.4 | WP_035313492.1 | -
Purine-nucleoside phosphorylase (Deoxyadenosine) | Deoxyadenosine + Phosphate <-> 2-Deoxy-D-ribose 1-phosphate + Adenine | cytosol | 2.4.2.1 | WP_035313492.1 or WP_035315354.1 | -
Purine-nucleoside phosphorylase (Deoxyguanosine) | Deoxyguanosine + Phosphate <-> 2-Deoxy-D-ribose 1-phosphate + Guanine | cytosol | 2.4.2.4 | WP_035313492.1 or WP_035315354.1 | -
Purine-nucleoside phosphorylase (Deoxyinosine) | Deoxyinosine + Phosphate <-> 2-Deoxy-D-ribose 1-phosphate + Hypoxanthine | cytosol | 2.4.2.4 | WP_035313492.1 or WP_035315354.1 | -
Hypoxanthine phosphoribosyltransferase (Hypoxanthine) | Hypoxanthine + 5-Phospho-alpha-D-ribose 1-diphosphate -> IMP + Diphosphate | cytosol | 2.4.2.8 | WP_035315320.1 | -
Purine-nucleoside phosphorylase (Inosine) | Inosine + Phosphate <-> Hypoxanthine + Alpha-D-Ribose 1-phosphate | cytosol | 2.4.2.15 | WP_035313492.1 or WP_035315354.1 | -
Purine-nucleoside phosphorylase (Adenosine) | Adenosine + Phosphate <-> Adenine + Alpha-D-Ribose 1-phosphate | cytosol | 2.4.2.1 | WP_035313492.1 or WP_035315354.1 | -
Adenine deaminase | Adenine + H+ + H2O -> Hypoxanthine + Ammonium | cytosol | 3.5.4.2 | WP_035314527.1 | -
Adenine phosphoribosyltransferase | Adenine + 5-Phospho-alpha-D-ribose 1-diphosphate -> AMP + Diphosphate | cytosol | 2.4.2.8 | WP_035313297.1 | -
Purine-nucleoside phosphorylase (Guanosine) | Guanosine + Phosphate <-> Guanine + Alpha-D-Ribose 1-phosphate | cytosol | 2.4.2.15 | WP_035313492.1 or WP_035315354.1 | -
Guanine deaminase | Guanine + H+ + H2O -> Ammonium + Xanthine | cytosol | 3.5.4.3 | WP_035313692.1 | -
Purine-nucleoside phosphorylase (Xanthosine) | Phosphate + Xanthosine <-> Alpha-D-Ribose 1-phosphate + Xanthine | cytosol | 2.4.2.1 | WP_035313492.1 or WP_035315354.1 | -
Xanthine phosphoribosyltransferase | 5-Phospho-alpha-D-ribose 1-diphosphate + Xanthine -> Diphosphate + Xanthosine 5'-phosphate | cytosol | 2.4.2.8 | WP_035315385.1 or WP_035315459.1 | -
Guanine phosphoribosyltransferase | Guanine + 5-Phospho-alpha-D-ribose 1-diphosphate -> GMP + Diphosphate | cytosol | 2.4.2.8 | WP_035313297.1 or WP_035315320.1 | -
Guanylate kinase (GMP:ATP) | ATP + GMP <-> ADP + GDP | cytosol | 2.7.4.8 | WP_035313194.1 | -
Uracil phosphoribosyltransferase | 5-Phospho-alpha-D-ribose 1-diphosphate + Uracil -> Diphosphate + UMP | cytosol | 2.4.2.9 | WP_035315161.1 or WP_084038604.1 | -
5'-nucleotidase (UMP) | H2O + UMP -> Phosphate + Uridine | cytosol | 3.1.3.5 | WP_035314953.1 or WP_035315502.1 | -
Uridine kinase  ATPUridine | ATP + Uridine -> ADP + H+ + UMP | cytosol | 2.7.1.48 | WP_035314067.1 | -
UMP kinase | ATP + UMP <-> ADP + UDP | cytosol | 2.7.4.4 | WP_035313754.1 or WP_084038471.1 | -
Uridine kinase (GTP:Uridine) | GTP + Uridine -> GDP + H+ + UMP | cytosol | 2.7.1.48 | WP_035314067.1 | -
ATP:cytidine 5'-phosphotransferase | ATP + Cytidine -> ADP + CMP + H+ | cytosol | 2.7.1.48 | WP_035314067.1 | -
Cytidine kinase (GTP) | Cytidine + GTP -> CMP + GDP + H+ | cytosol | 2.7.1.48 | WP_035314067.1 | -
Cytidylate kinase (CMP) | ATP + CMP <-> ADP + CDP | cytosol | 2.7.4.25 | WP_084038471.1 | -
Ribonucleoside-diphosphate reductase (CDP) | CDP + Reduced thioredoxin -> DCDP + H2O + Oxidized thioredoxin | cytosol | 1.17.4.1 | WP_035314711.1 or (WP_035315393.1 and WP_051457037.1) | -
Cytidylate kinase (dCMP) | ATP + DCMP <-> ADP + DCDP | cytosol | 2.7.4.25 | WP_084038471.1 | -
Deoxyadenylate kinase | ATP + DAMP <-> ADP + DADP | cytosol | 2.7.4.3 | WP_035313836.1 or WP_035315017.1 | -
Deoxyguanylate kinase (dGMP:ATP) | ATP + DGMP <-> ADP + DGDP | cytosol | 2.7.4.8 | WP_035313194.1 | -
GTP amine hydrolysis (spontaneous) | GTP + H+ + H2O -> Ammonium + XTP | cytosol | - | none (spontaneous) | -
Nucleoside triphosphate pyrophosphorylase (xtp) | H2O + XTP -> H+ + Diphosphate + Xanthosine 5'-phosphate | cytosol | 3.6.1.66 | WP_035313971.1 | -
Inosine hydrolase | H2O + Inosine -> Hypoxanthine + D-Ribose | cytosol | 3.2.2.8 | WP_035315210.1 | -
Nucleoside-diphosphate kinase (ATP:UDP) | ATP + UDP <-> ADP + UTP | cytosol | 2.7.4.6 | - | -
Ribonucleoside triphosphate reductase  UTP | Reduced thioredoxin + UTP -> DUTP + H2O + Oxidized thioredoxin | cytosol | 1.17.4.2 | WP_035314022.1 | -
DUTP diphosphatase | DUTP + H2O -> DUMP + H+ + Diphosphate | cytosol | 3.6.1.23 | WP_035314724.1 | -
5'-nucleotidase (dUMP) | DUMP + H2O -> Deoxyuridine + Phosphate | cytosol | 3.1.3.89 | WP_035314364.1 or WP_035314953.1 or WP_035315502.1 | -
Deoxyuridine kinase (ATP:Deoxyuridine) | ATP + Deoxyuridine -> ADP + DUMP + H+ | cytosol | 2.7.1.21 | WP_035314422.1 | -
Thymidylate synthase | DUMP + 5,10-Methylenetetrahydrofolate -> 7,8-Dihydrofolate + DTMP | cytosol | 2.1.1.45 | WP_035315371.1 | -
DTMP kinase | ATP + DTMP <-> ADP + DTDP | cytosol | 2.7.4.9 | - | -
Nucleoside-diphosphate kinase (ATP:dTDP) | ATP + DTDP <-> ADP + DTTP | cytosol | 2.7.4.6 | - | -
5'-nucleotidase (dTMP) | DTMP + H2O -> Phosphate + Thymidine | cytosol | 3.1.3.89 | WP_035314364.1 or WP_035314953.1 or WP_035315502.1 | -
Thymidine kinase (ATP:thymidine) | ATP + Thymidine -> ADP + DTMP + H+ | cytosol | 2.7.1.21 | WP_035314422.1 | -
Uridylate kinase (dUMP) | ATP + DUMP <-> ADP + DUDP | cytosol | 2.7.4.9 | WP_035313754.1 or WP_084038471.1 | -
Nicotinate-nucleotide adenylyltransferase | ATP + H+ + Nicotinate D-ribonucleotide <-> Deamino-NAD+ + Diphosphate | cytosol | 2.7.7.18 | WP_035315592.1 | -
5'-nucleotidase (dCMP) | DCMP + H2O -> Deoxycytidine + Phosphate | cytosol | 3.1.3.89 | WP_035314364.1 | -
Deoxycytidine deaminase | Deoxycytidine + H+ + H2O -> Deoxyuridine + Ammonium | cytosol | 3.5.4.5 | - | -
5'-nucleotidase (dAMP) | DAMP + H2O -> Deoxyadenosine + Phosphate | cytosol | 3.1.3.89 | WP_035314364.1 | -
5'-nucleotidase (dGMP) | DGMP + H2O -> Deoxyguanosine + Phosphate | cytosol | 3.1.3.89 | WP_035314364.1 | -
Ribonucleoside-diphosphate reductase (ADP) | ADP + Reduced thioredoxin -> DADP + H2O + Oxidized thioredoxin | cytosol | 1.17.4.1 | WP_035314711.1 | -
Ribonucleoside-diphosphate reductase (GDP) | GDP + Reduced thioredoxin -> DGDP + H2O + Oxidized thioredoxin | cytosol | 1.17.4.1 | WP_035314711.1 or (WP_035315393.1 and WP_051457037.1) | -
Ribonucleoside-diphosphate reductase (UDP) | Reduced thioredoxin + UDP -> DUDP + H2O + Oxidized thioredoxin | cytosol | 1.17.4.1 | WP_035314711.1 | -
Ribonucleoside triphosphate reductase  ATP | ATP + Reduced thioredoxin -> DATP + H2O + Oxidized thioredoxin | cytosol | 1.17.4.2 | WP_035314022.1 | -
DATP amine hydrolysis (spontaneous) | DATP + H+ + H2O -> DITP + Ammonium | cytosol | - | none (spontaneous) | -
Nucleoside triphosphate pyrophosphorylase (ditp) | DITP + H2O -> DIMP + H+ + Diphosphate | cytosol | 3.6.1.66 | WP_035313971.1 | -
5'-nucleotidase (dIMP) | DIMP + H2O -> Deoxyinosine + Phosphate | cytosol | - | WP_035314364.1 | -
Ribonucleoside triphosphate reductase  GTP | GTP + Reduced thioredoxin -> DGTP + H2O + Oxidized thioredoxin | cytosol | 1.17.4.2 | WP_035314022.1 | -
Ribonucleoside triphosphate reductase  CTP | CTP + Reduced thioredoxin -> DCTP + H2O + Oxidized thioredoxin | cytosol | 1.17.4.2 | WP_035314022.1 | -
Xanthosine hydrolase | H2O + Xanthosine -> D-Ribose + Xanthine | cytosol | 3.2.2.1 | WP_035315210.1 | -

Genes: WP_035314527.1, WP_035313836.1, WP_035313297.1, WP_035314067.1, WP_084038471.1, WP_035315017.1, WP_035313194.1, WP_035314422.1, WP_035313492.1, WP_035314724.1, WP_035313692.1, WP_035315320.1, WP_035315210.1, WP_035315592.1, WP_035314364.1, WP_035314953.1, WP_035315502.1, WP_035313971.1, WP_035315354.1, WP_035314711.1, WP_035315393.1, WP_051457037.1, WP_035314022.1, WP_035315371.1, WP_035313754.1, WP_035315161.1, WP_084038604.1, WP_035315385.1, WP_035315459.1